One subsystem of Path2Models BMID000000141986, a genome-scale metabolic model of Entamoeba histolytica HM-1:IMSS: 3 reactions and 1 gene.
The model assigns no subsystems; reactions are grouped by the KEGG pathway of their KEGG reaction, so a group may be only a fragment of its pathway. Arrows are two-way because the pipeline did not curate directions.

1. L-Valine:2-oxoglutarate aminotransferase, EC 2.6.1.42, 2.6.1.6
   3-methyl-2-oxobutanoate + L-glutamate <=> L-valine zwitterion + 2-oxoglutarate  (intracellular)
   Genes: EHI_152310

2. L-Isoleucine:2-oxoglutarate aminotransferase, EC 2.6.1.42, 2.6.1.67
   2-oxoglutarate + L-isoleucine zwitterion <=> (S)-3-methyl-2-oxovalerate + L-glutamate  (intracellular)
   Genes: EHI_152310

3. L-Leucine:2-oxoglutarate aminotransferase, EC 2.6.1.42, 2.6.1.6, 2.6.1.67
   4-methyl-2-oxopentanoate + L-glutamate <=> L-leucine zwitterion + 2-oxoglutarate  (intracellular)
   Genes: EHI_152310

Subsystem: Glucosinolate biosynthesis